Organism: Homo sapiens

Components:
TMEM129 (E3 ubiquitin-protein ligase TM129, UniProt A0AVI4)
KCNA2 (Potassium voltage-gated channel subfamily A member 2, UniProt P16389)
KCNA3 (Potassium voltage-gated channel subfamily A member 3, UniProt P22001)
SLC12A5 (Solute carrier family 12 member 5, UniProt Q9H2X9)

hu.MAP: huMAP3_10584.1
Evidence: machine learning method evidence used in automatic assertion (ECO:0008004)

Complex: Predicted complex KCNA2-KCNA3-SLC12A5-TMEM129
Complex Portal accession: CPX-10876